# Glycerolipid metabolism - Nocardia yunnanensis
KEGG pathway nyu00561
Organism: Nocardia yunnanensis (Prokaryotes > Bacteria > Actinomycetota > Nocardia)
Derived from the reference map by orthology, which does not show that the pathway is active here.
Class: Metabolism > Lipid metabolism

## Reactions
- sn-Glycerol 3-phosphate => 1-Acyl-sn-glycerol 3-phosphate. sn-Glycerol 3-phosphate + Acyl-CoA <=> 1-Acyl-sn-glycerol 3-phosphate + CoA (R00851, EC 2.3.1.15). Catalysed by glycerol-3-phosphate O-acyltransferase: D7D52_05210.
- 1-Acyl-sn-glycerol 3-phosphate => Phosphatidate. Phosphatidate + CoA <=> 1-Acyl-sn-glycerol 3-phosphate + Acyl-CoA (R02241, EC 2.3.1.51). Catalysed by 1-acyl-sn-glycerol-3-phosphate acyltransferase: D7D52_02445, D7D52_18875, D7D52_33600.
- 1,2-Diacyl-sn-glycerol => Triacylglycerol. Triacylglycerol + CoA <=> 1,2-Diacyl-sn-glycerol + Acyl-CoA (R02251, EC 2.3.1.20). Catalysed by wax synthase / diacylglycerol O-acyltransferase: D7D52_00565, D7D52_05590, D7D52_07535, D7D52_10210; diacylglycerol O-acyltransferase / trehalose O-mycolyltransferase / mycolyltransferase Ag85: D7D52_25140, D7D52_25150, D7D52_25155, D7D52_25160, D7D52_25165, D7D52_25170, D7D52_26165, D7D52_36550, D7D52_37055.
- 1-Acylglycerol => Glycerol. 1-Acylglycerol + H2O <=> Glycerol + Fatty acid (R01351, EC 3.1.1.23). Catalysed by acylglycerol lipase: D7D52_32925.
- sn-Glycerol 3-phosphate => Glycerol. sn-Glycerol 3-phosphate + H2O <=> Glycerol + Orthophosphate (R00841, EC 3.1.3.21). Catalysed by glycerol-1-phosphatase: D7D52_32125.
- Glycerol => sn-Glycerol 3-phosphate. ATP + Glycerol <=> ADP + sn-Glycerol 3-phosphate (R00847, EC 2.7.1.30). Catalysed by glycerol kinase: glpK (D7D52_10935), glpK (D7D52_10945), glpK (D7D52_15515).
- 1,2-Diacyl-sn-glycerol => Phosphatidate. ATP + 1,2-Diacyl-sn-glycerol <=> ADP + Phosphatidate (R02240, EC 2.7.1.107). Catalysed by diacylglycerol kinase (ATP): D7D52_09850.
- Glycerone => Glycerone phosphate. Phosphoenolpyruvate + Glycerone <=> Pyruvate + Glycerone phosphate (R01012, EC 2.7.1.121). Catalysed by phosphoenolpyruvate---glycerone phosphotransferase subunit DhaK: dhaK (D7D52_21940); phosphoenolpyruvate---glycerone phosphotransferase subunit DhaL: dhaL (D7D52_21945); phosphoenolpyruvate---glycerone phosphotransferase subunit DhaM: D7D52_21950.
- D-Glyceraldehyde <=> D-Glycerate. D-Glyceraldehyde + NAD+ + H2O <=> D-Glycerate + NADH + H+ (R01752, EC 1.2.1.3). Catalysed by aldehyde dehydrogenase (NAD+): D7D52_03635, D7D52_21545.
- D-Glycerate => 2-Phospho-D-glycerate. D-Glycerate + ATP <=> 2-Phospho-D-glycerate + ADP (R08572, EC 2.7.1.165). Catalysed by glycerate 2-kinase: D7D52_21655, D7D52_32595.
- Glycerol <=> D-Glyceraldehyde. Glycerol + NADP+ <=> D-Glyceraldehyde + NADPH + H+ (R01041, EC 1.1.1.2). Catalysed by alcohol dehydrogenase (NADP+): D7D52_06020.
